Valine, leucine and isoleucine biosynthesis - Streptomyces qaidamensis
KEGG pathway stsi00290
Organism: Streptomyces qaidamensis (Prokaryotes > Bacteria > Actinomycetota > Streptomyces)
The steps and any description are KEGG's general ones. This genome's genes are matched to them by orthology.
Class: Metabolism > Amino acid metabolism

[Valine/isoleucine biosynthesis, pyruvate => valine / 2-oxobutanoate => isoleucine (module M00019, complete in this genome)]
(1) Pyruvate => (S)-2-Acetolactate. (S)-2-Acetolactate + CO2 <=> 2 Pyruvate (R00226, EC 2.2.1.6). Catalysed by acetolactate synthase I/II/III large subunit: A4E84_14600, A4E84_22105, A4E84_28185; acetolactate synthase I/III small subunit: A4E84_28190.
(2) (S)-2-Acetolactate <=> 3-Hydroxy-3-methyl-2-oxobutanoic acid (R05071, EC 1.1.1.86). Catalysed by ketol-acid reductoisomerase: A4E84_28195.
(3) 3-Hydroxy-3-methyl-2-oxobutanoic acid <=> (R)-2,3-Dihydroxy-3-methylbutanoate. (R)-2,3-Dihydroxy-3-methylbutanoate + NADP+ <=> 3-Hydroxy-3-methyl-2-oxobutanoic acid + NADPH + H+ (R04440, EC 1.1.1.86). Catalysed by ketol-acid reductoisomerase: A4E84_28195.
Alternative to steps 2-3: (S)-2-Acetolactate => (R)-2,3-Dihydroxy-3-methylbutanoate. (R)-2,3-Dihydroxy-3-methylbutanoate + NADP+ <=> (S)-2-Acetolactate + NADPH + H+ (R04439, EC 1.1.1.86). Catalysed by ketol-acid reductoisomerase: A4E84_28195.
(4) (R)-2,3-Dihydroxy-3-methylbutanoate => 3-Methyl-2-oxobutanoic acid. (R)-2,3-Dihydroxy-3-methylbutanoate <=> 3-Methyl-2-oxobutanoic acid + H2O (R04441, EC 4.2.1.9). Catalysed by dihydroxy-acid dehydratase: A4E84_22940.
(5) 3-Methyl-2-oxobutanoic acid => L-Valine. L-Valine + 2-Oxoglutarate <=> 3-Methyl-2-oxobutanoic acid + L-Glutamate (R01214, EC 2.6.1.42). Catalysed by branched-chain amino acid aminotransferase: A4E84_07635, A4E84_28270.
(6) New starting compound: 2-Oxobutanoate => (S)-2-Aceto-2-hydroxybutanoate. Pyruvate + 2-Oxobutanoate <=> (S)-2-Aceto-2-hydroxybutanoate + CO2 (R08648, EC 2.2.1.6). Catalysed by acetolactate synthase I/II/III large subunit: A4E84_14600, A4E84_22105, A4E84_28185; acetolactate synthase I/III small subunit: A4E84_28190.
(7) (S)-2-Aceto-2-hydroxybutanoate <=> (R)-3-Hydroxy-3-methyl-2-oxopentanoate (R05069, EC 1.1.1.86). Catalysed by ketol-acid reductoisomerase: A4E84_28195.
(8) (R)-3-Hydroxy-3-methyl-2-oxopentanoate <=> (R)-2,3-Dihydroxy-3-methylpentanoate. (R)-2,3-Dihydroxy-3-methylpentanoate + NADP+ <=> (R)-3-Hydroxy-3-methyl-2-oxopentanoate + NADPH + H+ (R05068, EC 1.1.1.86). Catalysed by ketol-acid reductoisomerase: A4E84_28195.
(9) (R)-2,3-Dihydroxy-3-methylpentanoate => (S)-3-Methyl-2-oxopentanoic acid. (R)-2,3-Dihydroxy-3-methylpentanoate <=> (S)-3-Methyl-2-oxopentanoic acid + H2O (R05070, EC 4.2.1.9). Catalysed by dihydroxy-acid dehydratase: A4E84_22940.
(10) (S)-3-Methyl-2-oxopentanoic acid => L-Isoleucine. L-Isoleucine + 2-Oxoglutarate <=> (S)-3-Methyl-2-oxopentanoic acid + L-Glutamate (R02199, EC 2.6.1.42). Catalysed by branched-chain amino acid aminotransferase: A4E84_07635, A4E84_28270.

[Leucine biosynthesis, 2-oxoisovalerate => 2-oxoisocaproate (module M00432, complete in this genome)]
(1) 3-Methyl-2-oxobutanoic acid + Acetyl-CoA => alpha-Isopropylmalate. alpha-Isopropylmalate + CoA <=> Acetyl-CoA + 3-Methyl-2-oxobutanoic acid + H2O (R01213, EC 2.3.3.13). Catalysed by 2-isopropylmalate synthase: A4E84_13240, A4E84_28305.
(2) alpha-Isopropylmalate <=> (2R,3S)-3-Isopropylmalate. alpha-Isopropylmalate <=> 2-Isopropylmaleate + H2O (R03968, EC 4.2.1.33). Catalysed by 3-isopropylmalate/(R)-2-methylmalate dehydratase large subunit: A4E84_28450; 3-isopropylmalate/(R)-2-methylmalate dehydratase small subunit: A4E84_28455. Then: (2R,3S)-3-Isopropylmalate <=> 2-Isopropylmaleate + H2O (R04001, EC 4.2.1.33). Catalysed by 3-isopropylmalate/(R)-2-methylmalate dehydratase large subunit: A4E84_28450; 3-isopropylmalate/(R)-2-methylmalate dehydratase small subunit: A4E84_28455.
(3) (2R,3S)-3-Isopropylmalate => 4-Methyl-2-oxopentanoate. (2R,3S)-3-Isopropylmalate + NAD+ <=> (2S)-2-Isopropyl-3-oxosuccinate + NADH + H+ (R04426, EC 1.1.1.85). Catalysed by 3-isopropylmalate dehydrogenase: A4E84_28265. Then: 4-Methyl-2-oxopentanoate + CO2 <=> (2S)-2-Isopropyl-3-oxosuccinate (R01652). Non-enzymatic.

[Isoleucine biosynthesis, pyruvate => 2-oxobutanoate (module M00535, partly present)]
(1) Pyruvate => (R)-2-Methylmalate. Reaction R07399. No gene is listed for this step.
(2) (R)-2-Methylmalate => 2-Methylmaleate. (R)-2-Methylmalate <=> 2-Methylmaleate + H2O (R03896, EC 4.2.1.35). Catalysed by 3-isopropylmalate/(R)-2-methylmalate dehydratase large subunit: A4E84_28450; 3-isopropylmalate/(R)-2-methylmalate dehydratase small subunit: A4E84_28455.
(3) 2-Methylmaleate => D-erythro-3-Methylmalate. 2-Methylmaleate + H2O <=> D-erythro-3-Methylmalate (R03898, EC 4.2.1.35). Catalysed by 3-isopropylmalate/(R)-2-methylmalate dehydratase large subunit: A4E84_28450; 3-isopropylmalate/(R)-2-methylmalate dehydratase small subunit: A4E84_28455.
(4) D-erythro-3-Methylmalate => 2-Oxobutanoate. 2-Oxobutanoate + CO2 + NADH + H+ <=> D-erythro-3-Methylmalate + NAD+ (R00994, EC 1.1.1.85). Catalysed by 3-isopropylmalate dehydrogenase: A4E84_28265.

[Further reactions]
L-Threonine => 2-Oxobutanoate. L-Threonine <=> 2-Oxobutanoate + Ammonia (R00996, EC 4.3.1.19). Catalysed by threonine dehydratase: A4E84_02365, A4E84_25560.
3-Methyl-2-oxobutanoic acid <=> L-Valine. L-Valine + Pyruvate <=> 3-Methyl-2-oxobutanoic acid + L-Alanine (R01215, EC 2.6.1.66). Catalysed by alanine-synthesizing transaminase: A4E84_25710, A4E84_32235.
L-Leucine <=> 4-Methyl-2-oxopentanoate. L-Leucine + 2-Oxoglutarate <=> 4-Methyl-2-oxopentanoate + L-Glutamate (R01090, EC 2.6.1.42). Catalysed by branched-chain amino acid aminotransferase: A4E84_07635, A4E84_28270.

[Compounds on the reference map, across all species]
Pyruvate; Acetyl-CoA; 2-Oxobutanoate; L-Leucine; 3-Methyl-2-oxobutanoic acid; L-Valine; L-Threonine; 4-Methyl-2-oxopentanoate; L-Isoleucine; (S)-3-Methyl-2-oxopentanoic acid; 2-Methylmaleate; alpha-Isopropylmalate; (R)-2-Methylmalate; 2-Isopropylmaleate; 3-Hydroxy-3-methyl-2-oxobutanoic acid; (2S)-2-Isopropyl-3-oxosuccinate; (R)-2,3-Dihydroxy-3-methylbutanoate; (2R,3S)-3-Isopropylmalate; (S)-2-Aceto-2-hydroxybutanoate; (R)-2,3-Dihydroxy-3-methylpentanoate; (S)-2-Acetolactate; D-erythro-3-Methylmalate; (R)-3-Hydroxy-3-methyl-2-oxopentanoate

[Modules complete in this genome]
Valine/isoleucine biosynthesis, pyruvate => valine / 2-oxobutanoate => isoleucine (M00019)
Isoleucine biosynthesis, threonine => 2-oxobutanoate => isoleucine (M00570)
Leucine biosynthesis, 2-oxoisovalerate => 2-oxoisocaproate (M00432)

[Related pathways]
Glycine, serine and threonine metabolism; Valine, leucine and isoleucine degradation; Pyruvate metabolism
